LPS O-antigen biosynthesis in Marinihelvus fidelis

Class: Bacterial outer membrane biogenesis. Proteins placed by automatic annotation (unreviewed entries).

Member: dTDP-4-dehydrorhamnose reductase (EC 1.1.1.133). Genes: rfbD (F3N42_04900, A0A5N0TCT0)
  dTDP-beta-L-rhamnose + NADP(+) = dTDP-4-dehydro-beta-L-rhamnose + NADPH + H(+) [RHEA:21796]
